RNA processing > pre-mRNA splicing > U12-type-intron-specific minor spliceosome > splicing factor (RBM48)
Lonicera japonica, MapMan bin assignment (PLAZA 5.0)

Identifier: 16.2.4.4
Parent bin: RNA processing > pre-mRNA splicing > U12-type-intron-specific minor spliceosome

Genes assigned to this bin (1):
- Lj6A807T86
